Glycerol fermentation in Trichoderma asperellum CBS 433.97

Class: Polyol metabolism. Proteins placed by automatic annotation (unreviewed entries).

Sub-pathway: glycerone phosphate from glycerol (oxidative route)
Step 2 of 2: glycerone kinase (EC 2.7.1.29); triokinase (EC 2.7.1.28). Genes: M441DRAFT_172577 (A0A2T3Z1P5), M441DRAFT_27098 (A0A2T3Z6Q4), M441DRAFT_45848 (A0A2T3ZBG5)
  dihydroxyacetone + ATP = dihydroxyacetone phosphate + ADP + H(+) [RHEA:15773]
  D-glyceraldehyde + ATP = D-glyceraldehyde 3-phosphate + ADP + H(+) [RHEA:13941]
